Peroxisome - Plasmodium vivax
KEGG pathway pvx04146
Organism: Plasmodium vivax (Eukaryotes > Protists > Alveolates > Apicomplexans)
Derived from the reference map by orthology, which does not show that the pathway is active here.
Class: Cellular Processes > Transport and catabolism

## Genes
  PVX_097615: hypothetical protein, conserved [K13348]
  PVX_079990: long-chain fatty acid CoA ligase, putative [K01897; EC 6.2.1.3]
  PVX_002785: ATP-dependent acyl-CoA synthetase, putative [K01897; EC 6.2.1.3]
  PVX_100890: long-chain-fatty-acid--CoA ligase, putative [K01897; EC 6.2.1.3]
  PVX_083185: isocitrate dehydrogenase [K00031; EC 1.1.1.42]
  PVX_123030: superoxide dismutase [K04564; EC 1.15.1.1]
  PVX_114290: superoxide dismutase, putative [K04564; EC 1.15.1.1]
